Pathway: Glycerolipid metabolism - Anoxybacterium hadale
KEGG pathway ahad00561
Organism: Anoxybacterium hadale (Prokaryotes > Bacteria > Clostridia > Anoxybacterium)
Genes are placed on KEGG's reference pathway by orthology. The organism may not use every step.
Only part of this genome's gene assignments is listed here.
Class: Metabolism > Lipid metabolism

## Reactions
- Glycerol => sn-Glycerol 3-phosphate. ATP + Glycerol <=> ADP + sn-Glycerol 3-phosphate (R00847, EC 2.7.1.30). Catalysed by glycerol kinase: glpK (FRZ06_06200).
- Acyl phosphate + sn-Glycerol 3-phosphate => 1-Acyl-sn-glycerol 3-phosphate. Acyl phosphate + sn-Glycerol 3-phosphate <=> 1-Acyl-sn-glycerol 3-phosphate + Orthophosphate (R12241, EC 2.3.1.275). Catalysed by acyl phosphate:glycerol-3-phosphate acyltransferase: plsY (FRZ06_08590).
- 1,2-Diacyl-sn-glycerol => 3-D-Glucosyl-1,2-diacylglycerol. UDP-glucose + 1,2-Diacyl-sn-glycerol <=> UDP + 3-D-Glucosyl-1,2-diacylglycerol (R02689, EC 2.4.1.315). Catalysed by processive 1,2-diacylglycerol beta-glucosyltransferase: FRZ06_15265.
- 3-D-Glucosyl-1,2-diacylglycerol => Diglucosyldiacylglycerol. 3-D-Glucosyl-1,2-diacylglycerol + UDP-glucose <=> Diglucosyldiacylglycerol + UDP (R04377, EC 2.4.1.315). Catalysed by processive 1,2-diacylglycerol beta-glucosyltransferase: FRZ06_15265.
- Glycerone => Glycerone phosphate. Phosphoenolpyruvate + Glycerone <=> Pyruvate + Glycerone phosphate (R01012, EC 2.7.1.121). Catalysed by phosphoenolpyruvate---glycerone phosphotransferase subunit DhaK: FRZ06_05405; phosphoenolpyruvate---glycerone phosphotransferase subunit DhaL: dhaL (FRZ06_05395).
- Acyl-[acyl-carrier protein] => Acyl phosphate. Acyl-[acyl-carrier protein] + Orthophosphate <=> Acyl phosphate + Acyl-carrier protein (R12240, EC 2.3.1.274). Catalysed by phosphate acyltransferase: plsX (FRZ06_08615).
